Organism: Triticum dicoccoides
Source: MapMan bin assignment (PLAZA 5.0)

Genes assigned to this bin (2):
- TRIDC1BG052870
- TRIDC1AG046720

MapMan bin: Photosynthesis > calvin cycle > phosphoglycerate kinase
Identifier: 1.2.2
Parent bin: Photosynthesis > calvin cycle
